methylglyoxal degradation I

Organism: Zea mays M37W
Source: MaizeGDB_E2P2_M37W E2P2 pathway table (computationally predicted pathway/genome database)

Reactions in order:
1. methylglyoxal + glutathione => (R)-S-lactoylglutathione (EC 4.4.1.5; GLYOXI-RXN)
   enzyme: lactoylglutathione lyase, encoded by Zm00032ab027550, Zm00032ab034090, Zm00032ab054910, Zm00032ab069020, Zm00032ab089550, Zm00032ab112700, Zm00032ab198680, Zm00032ab245350, Zm00032ab245360, Zm00032ab296330, Zm00032ab431950
   follows step 2
2. (R)-S-lactoylglutathione + H2O => H+ + glutathione + (R)-lactate (EC 3.1.2.6; GLYOXII-RXN)
   enzyme: hydroxyacylglutathione hydrolase, encoded by Zm00032ab016340, Zm00032ab098100, Zm00032ab128610, Zm00032ab131460, Zm00032ab333520
3. a ubiquinone + (R)-lactate [in] => a ubiquinol + pyruvate [in] (EC 1.1.5.12; DLACTDEHYDROGFAD-RXN; location: inner membrane (sensu Gram-negative Bacteria))
   enzyme: D-lactate dehydrogenase (quinone), encoded by Zm00032ab120390

Genes (17): Zm00032ab027550, Zm00032ab034090, Zm00032ab054910, Zm00032ab069020, Zm00032ab089550, Zm00032ab112700, Zm00032ab198680, Zm00032ab245350, Zm00032ab245360, Zm00032ab296330, Zm00032ab431950, Zm00032ab016340, Zm00032ab098100, Zm00032ab128610, Zm00032ab131460, Zm00032ab333520, Zm00032ab120390

Identifier: PWY-5386
Pathway class: Methylglyoxal Detoxification
Linked pathways: pyruvate -> pyruvate decarboxylation to acetyl CoA; methylglyoxal -> L-threonine degradation III (to methylglyoxal)
Evidence in the reference record: experimental

Summary (from the reference record of this pathway):
General Information: The glyoxalase system consists of two enzymes, lactoylglutathione lyase (glyoxalase I, EC 4.4.1.5) and hydroxyacylglutathione hydrolase (glyoxalase II, EC 3.1.2.6) that act coordinately to convert a variety of α-keto aldehydes into hydroxyacids in the presence of glutathione. Glyoxalase I, a Zn(II) or Ni(II) metalloprotein, is capable of forming (2-hydroxyacyl)-glutathione from a variety of α-ketoaldehydes in the presence of glutathione. These glutathione thiolesters are then hydrolyzed by glyoxalase II to form free hydroxyacids and simultaneously regenerate glutathione. The glyoxalase system has been found in all organisms studied to date; however, its exact role in the cell has still not been clearly defined. Although glyoxalase I and II can utilize a number of 2-oxoaldehydes, the primary physiological substrate of the glyoxalase system appears to be methylglyoxal (MG), a cytotoxic compound formed primarily as a byproduct of carbohydrate and lipid metabolism [PMID 2021650, 7213621, 8805566]. MG is both mutagenic and cytotoxic: it reacts with DNA to form modified guanylate residues and interstrand crosslinks; MG also reacts with proteins to form glycosylamine derivatives of arginine and lysine and hemithioacetals with cysteines. Therefore it has been postulated that one of the main roles of the glyoxalase system is the glutathione-based detoxification of MG.
